Menaquinone biosynthesis in Pelolinea submarina MO-CFX1

Genome GCF_003966975.1 (Chloroflexota); 5 of 12 orthologous groups present.

- MenH, 2-succinyl-6-hydroxy-2,4-cyclohexadiene-1-carboxylate synthase (COG0596; EC 4.2.99.20): Pelsub_RS02845 (WP_116226252.1, 254 aa), Pelsub_RS05865 (WP_116224656.1, 310 aa), Pelsub_RS07595 (WP_116224323.1, 249 aa), Pelsub_RS10145 (WP_116223853.1, 271 aa), Pelsub_RS11215 (WP_116223648.1, 255 aa), Pelsub_RS13500 (WP_116225562.1, 351 aa), Pelsub_RS15025 (WP_158675153.1, 263 aa), Pelsub_RS15210 (WP_116226139.1, 258 aa)
  5-enolpyruvoyl-6-hydroxy-2-succinyl-cyclohex-3-ene-1-carboxylate = (1R,6R)-6-hydroxy-2-succinyl-cyclohexa-2,4-diene-1-carboxylate + pyruvate
- MenE/FadK, O-succinylbenzoic acid-CoA ligase (COG0318; EC 6.2.1.26): Pelsub_RS08910 (WP_116224082.1, 560 aa)
  2-succinylbenzoate + ATP + CoA = 2-succinylbenzoyl-CoA + AMP + diphosphate
- FadM, 1,4-dihydroxy-2-naphthoyl-CoA hydrolase (COG0824; EC 3.1.2.28): Pelsub_RS01505 (WP_158674925.1, 144 aa)
  1,4-dihydroxy-2-naphthoyl-CoA + H2O = 1,4-dihydroxy-2-naphthoate + CoA + H(+)
- Add, 6-amino-6-deoxyfutalosine deaminase (COG1816; EC 3.5.4.40): Pelsub_RS07490 (WP_232528625.1, 337 aa), Pelsub_RS14980 (WP_116226095.1, 349 aa), Pelsub_RS15030 (WP_116226104.1, 339 aa)
  6-amino-6-deoxyfutalosine + H2O + H(+) = futalosine + NH4(+)
- MtnN, Futalosine hydrolase (COG0775; EC 3.2.2.26): Pelsub_RS03860 (WP_116225843.1, 985 aa)
  futalosine + H2O = dehypoxanthine futalosine + hypoxanthine
Not found in this genome: MenF (COG1169), MenD (COG1165), MenC (COG1441), MenB (COG0447), MenA (COG1575), MqnA (COG1427), MqnD (COG2107)
